EMBL GEMs Longispora albida DSM 44784: Glycine and Serine Metabolism
Organism: Longispora albida DSM 44784
10 reactions and 12 genes.
The model file names no subsystems; reactions are grouped by the subsystem or pathway that their identifiers have in BiGG, VMH, KEGG or MetaCyc, so a group may be only a fragment of its pathway.

1. D-serine dehydrogenase
   Nicotinamide adenine dinucleotide phosphate + D-Serine <-> 2-Aminomalonate semialdehyde + H+ + Nicotinamide adenine dinucleotide phosphate - reduced  (cytosol)
   Genes: WP_026211684.1

2. L-serine dehydrogenase, EC 1.1.1.276
   Nicotinamide adenine dinucleotide phosphate + L-Serine <-> 2-Aminomalonate semialdehyde + H+ + Nicotinamide adenine dinucleotide phosphate - reduced  (cytosol)
   Genes: WP_018348626.1 or WP_026211684.1

3. Glycerate kinase, EC 2.7.1.31
   ATP + (R)-Glycerate -> D-Glycerate 2-phosphate + ADP + H+  (cytosol)
   Genes: WP_018349351.1

4. Phosphoglycerate dehydrogenase, EC 1.1.1.95
   3-Phospho-D-glycerate + Nicotinamide adenine dinucleotide -> 3-Phosphohydroxypyruvate + H+ + Nicotinamide adenine dinucleotide - reduced  (cytosol)
   Genes: WP_018350784.1

5. Phosphoserine transaminase, EC 2.6.1.52
   3-Phosphohydroxypyruvate + L-Glutamate -> 2-Oxoglutarate + O-Phospho-L-serine  (cytosol)
   Genes: WP_018351816.1

6. Phosphoserine phosphatase (L-serine), EC 3.1.3.3
   H2O + O-Phospho-L-serine -> Phosphate + L-Serine  (cytosol)
   Genes: WP_085985649.1

7. Glycine hydroxymethyltransferase, reversible, EC 2.1.2.1
   L-Serine + 5,6,7,8-Tetrahydrofolate <-> Glycine + H2O + 5,10-Methylenetetrahydrofolate  (cytosol)
   Genes: WP_018350791.1

8. Glycine C-acetyltransferase, EC 2.3.1.37
   Acetyl-CoA + Glycine <-> L-2-Amino-3-oxobutanoate + Coenzyme A  (cytosol)

9. L-serine deaminase, EC 4.3.1.19
   L-Serine -> Ammonium + Pyruvate  (cytosol)
   Genes: WP_018348920.1 or WP_018351628.1 or WP_018351806.1

10. Sarcosine oxidase, EC 1.5.3.1
   H2O + O2 + Sarcosine -> Formaldehyde + Glycine + Hydrogen peroxide  (cytosol)
   Genes: WP_018350676.1 or WP_026211758.1